Pathway: Shigellosis - Kluyvera ascorbata
KEGG pathway kas05131
Organism: Kluyvera ascorbata (Prokaryotes > Bacteria > Enterobacteria > Kluyvera)
Genes are placed on KEGG's reference pathway by orthology. The organism may not use every step.
Class: Human Diseases > Infectious disease: bacterial

[Genes]
  KATP_16850: flagellin [K02406]
  KATP_10340: hypothetical protein [K07345]
  KATP_18310: fimbrial protein [K07345]
  KATP_21870: fimbrial protein [K07345]
  KATP_26300: fimbrial protein BcfE [K07345]
  KATP_26310: fimbrial protein BcfE [K07345]
  bcfA (KATP_26360): fimbrial protein BcfA [K07345]
  KATP_37350: fimbrial protein StkA [K07345]
